# Pyruvate metabolism - Limosilactobacillus gastricus
KEGG pathway lgas00620
Organism: Limosilactobacillus gastricus (Prokaryotes > Bacteria > Bacilli > Limosilactobacillus)
Derived from the reference map by orthology, which does not show that the pathway is active here.
Class: Metabolism > Carbohydrate metabolism

## Pyruvate oxidation, pyruvate => acetyl-CoA (module M00307, complete in this genome)
1) Pyruvate + Thiamin diphosphate => 2-(alpha-Hydroxyethyl)thiamine diphosphate. Pyruvate + Thiamin diphosphate <=> 2-(alpha-Hydroxyethyl)thiamine diphosphate + CO2 (R00014, EC 1.2.4.1). Catalysed by pyruvate dehydrogenase E1 component subunit alpha: pdhA (LG045_03420); pyruvate dehydrogenase E1 component subunit beta: LG045_03425.
2) 2-(alpha-Hydroxyethyl)thiamine diphosphate + Enzyme N6-(lipoyl)lysine <=> [Dihydrolipoyllysine-residue acetyltransferase] S-acetyldihydrolipoyllysine + Thiamin diphosphate (R03270, EC 1.2.4.1). Catalysed by pyruvate dehydrogenase E1 component subunit alpha: pdhA; pyruvate dehydrogenase E1 component subunit beta: LG045_03425.
3) [Dihydrolipoyllysine-residue acetyltransferase] S-acetyldihydrolipoyllysine <=> Acetyl-CoA + Enzyme N6-(dihydrolipoyl)lysine. Acetyl-CoA + Enzyme N6-(dihydrolipoyl)lysine <=> CoA + [Dihydrolipoyllysine-residue acetyltransferase] S-acetyldihydrolipoyllysine (R02569, EC 2.3.1.12). Catalysed by pyruvate dehydrogenase E2 component (dihydrolipoyllysine-residue acetyltransferase): LG045_03430, LG045_03625.
  Alternative to steps 1-3: Pyruvate => Acetyl-CoA. Pyruvate + CoA + NAD+ <=> Acetyl-CoA + CO2 + NADH + H+ (R00209, EC 1.2.1.104). Catalysed by pyruvate dehydrogenase E1 component subunit alpha: pdhA; pyruvate dehydrogenase E1 component subunit beta: LG045_03425; dihydrolipoyl dehydrogenase: lpdA (LG045_03435), lpdA (LG045_03610); pyruvate dehydrogenase E2 component (dihydrolipoyllysine-residue acetyltransferase): LG045_03430, LG045_03625.
4) Enzyme N6-(dihydrolipoyl)lysine <=> Enzyme N6-(lipoyl)lysine. Enzyme N6-(dihydrolipoyl)lysine + NAD+ <=> Enzyme N6-(lipoyl)lysine + NADH + H+ (R07618, EC 1.8.1.4). Catalysed by dihydrolipoyl dehydrogenase: lpdA.

## Phosphate acetyltransferase-acetate kinase pathway, acetyl-CoA => acetate (module M00579, complete in this genome)
1) Acetyl-CoA <=> Acetyl phosphate. Acetyl-CoA + Orthophosphate <=> CoA + Acetyl phosphate (R00230, EC 2.3.1.8). Catalysed by phosphate acetyltransferase: pta (LG045_01695).
2) Acetyl phosphate <=> Acetate. ATP + Acetate <=> ADP + Acetyl phosphate (R00315, EC 2.7.2.1). Catalysed by acetate kinase: LG045_03020.

## Further reactions
  Phosphoenolpyruvate => Pyruvate. ATP + Pyruvate <=> ADP + Phosphoenolpyruvate (R00200, EC 2.7.1.40). Catalysed by pyruvate kinase: pyk (LG045_04725).
  Acetyl phosphate => Acetate. Acetyl phosphate + H2O <=> Acetate + Orthophosphate (R00317, EC 3.6.1.7). Catalysed by acylphosphatase: LG045_05830.
  Acetyl-CoA => Acetoacetyl-CoA. 2 Acetyl-CoA <=> CoA + Acetoacetyl-CoA (R00238, EC 2.3.1.9). Catalysed by acetyl-CoA C-acetyltransferase: LG045_04270.
  (S)-Malate <=> Pyruvate. (S)-Malate + NAD+ <=> Pyruvate + CO2 + NADH + H+ (R00214, EC 1.1.1.38). Catalysed by malate dehydrogenase (oxaloacetate-decarboxylating): LG045_07510.
  Pyruvate => Oxaloacetate. ATP + Pyruvate + HCO3- <=> ADP + Orthophosphate + Oxaloacetate (R00344, EC 6.4.1.1). Catalysed by pyruvate carboxylase: LG045_00815.
  Acetyl-CoA => Malonyl-CoA. ATP + Acetyl-CoA + HCO3- <=> ADP + Orthophosphate + Malonyl-CoA (R00742, EC 6.4.1.2). Catalysed by acetyl-CoA carboxylase, biotin carboxylase subunit: accC (LG045_01475), LG045_03855; acetyl-CoA carboxylase carboxyl transferase subunit alpha: LG045_01485; acetyl-CoA carboxylase carboxyl transferase subunit beta: LG045_01480; acetyl-CoA carboxylase biotin carboxyl carrier protein: accB (LG045_01465), LG045_03850.
  Acetyl-CoA => alpha-Isopropylmalate. alpha-Isopropylmalate + CoA <=> Acetyl-CoA + 3-Methyl-2-oxobutanoic acid + H2O (R01213, EC 2.3.3.13). Catalysed by 2-isopropylmalate synthase: LG045_01860.
  (R)-Lactate <=> Pyruvate. (R)-Lactate + NAD+ <=> Pyruvate + NADH + H+ (R00704, EC 1.1.1.28). Catalysed by D-lactate dehydrogenase: LG045_00110, LG045_03540, LG045_08130.
  Oxaloacetate <=> Phosphoenolpyruvate. ATP + Oxaloacetate <=> ADP + Phosphoenolpyruvate + CO2 (R00341, EC 4.1.1.49). Catalysed by phosphoenolpyruvate carboxykinase (ATP): LG045_08330.
  Phosphoenolpyruvate => Pyruvate. Nucleoside triphosphate + Pyruvate <=> NDP + Phosphoenolpyruvate (R02320, EC 2.7.1.40). Catalysed by pyruvate kinase: pyk.
  (S)-Malate <=> Fumarate. (S)-Malate <=> Fumarate + H2O (R01082, EC 4.2.1.2). Catalysed by fumarate hydratase, class II: LG045_07535.
  (S)-Lactate <=> Pyruvate. (S)-Lactate + NAD+ <=> Pyruvate + NADH + H+ (R00703, EC 1.1.1.27). Catalysed by L-lactate dehydrogenase: LG045_00970, LG045_02495, LG045_04950, LG045_07525, LG045_09115.
  Ethanol <=> Acetaldehyde. Ethanol + NAD+ <=> Acetaldehyde + NADH + H+ (R00754, EC 1.1.1.1). Catalysed by alcohol dehydrogenase, propanol-preferring: adhP (LG045_01970), LG045_03875.
  (R)-S-Lactoylglutathione <=> Methylglyoxal. (R)-S-Lactoylglutathione <=> Glutathione + Methylglyoxal (R02530, EC 4.4.1.5). Catalysed by lactoylglutathione lyase: LG045_04465.

## Modules complete in this genome
  Phosphate acetyltransferase-acetate kinase pathway, acetyl-CoA => acetate (M00579)
  Pyruvate oxidation, pyruvate => acetyl-CoA (M00307)
